# Selenocompound metabolism - Sphingomonas donggukensis
KEGG pathway sdon00450
Organism: Sphingomonas donggukensis (Prokaryotes > Bacteria > Alphaproteobacteria > Sphingomonas)
Projected from a reference pathway through KEGG orthologs, so not all of it need apply to this organism.
Class: Metabolism > Metabolism of other amino acids

## Reactions
L-Selenocysteine => L-Alanine + Hydrogen selenide. L-Selenocysteine + Reduced acceptor <=> Hydrogen selenide + L-Alanine + Acceptor (R03599, EC 4.4.1.16). Catalysed by cysteine desulfurase / selenocysteine lyase: M9980_07905.
Selenate => Adenylyl selenate. ATP + Selenate <=> Diphosphate + Adenylyl selenate (R04929, EC 2.7.7.4). Catalysed by bifunctional enzyme CysN/CysC: cysN (M9980_07005); sulfate adenylyltransferase subunit 2: cysD (M9980_07010).
L-Selenocystathionine => Selenohomocysteine. L-Selenocystathionine + H2O <=> Selenohomocysteine + Ammonia + Pyruvate (R04941, EC 4.4.1.13). Catalysed by cysteine-S-conjugate beta-lyase: metC (M9980_00265).
Selenohomocysteine => L-Selenomethionine. Selenohomocysteine + 5-Methyltetrahydropteroyltri-L-glutamate <=> L-Selenomethionine + Tetrahydropteroyltri-L-glutamate (R09365, EC 2.1.1.13). Catalysed by 5-methyltetrahydrofolate--homocysteine methyltransferase: M9980_13200, metH (M9980_13205).
L-Selenomethionine => Methaneselenol. L-Selenomethionine + H2O <=> Methaneselenol + Ammonia + 2-Oxobutanoate (R04770, EC 4.4.1.11). Catalysed by methionine-gamma-lyase: M9980_12455.
L-Selenomethionine => Selenomethionyl-tRNA(Met). ATP + L-Selenomethionine + tRNA(Met) <=> AMP + Diphosphate + Selenomethionyl-tRNA(Met) (R04773, EC 6.1.1.10). Catalysed by methionyl-tRNA synthetase: metG (M9980_05195).
Selenite => Hydrogen selenide. Hydrogen selenide + 3 NADP+ + 3 H2O <=> Selenite + 3 NADPH + 5 H+ (R03596, EC 1.8.1.9). Catalysed by thioredoxin reductase (NADPH): M9980_05845, trxB (M9980_06190).
Methylselenic acid => Methaneselenol. 2 NADPH + 2 H+ + Methylselenic acid <=> 2 NADP+ + 2 H2O + Methaneselenol (R09372, EC 1.8.1.9). Catalysed by thioredoxin reductase (NADPH): M9980_05845, trxB.
